A KEGG organism pathway
Organism: Paracoccus kondratievae (Prokaryotes > Bacteria > Alphaproteobacteria > Paracoccus)
Projected from a reference pathway through KEGG orthologs, so not all of it need apply to this organism.

[Reaction sequence 1]
1. L-Aspartate => 4-Phospho-L-aspartate. ATP + L-Aspartate <=> ADP + 4-Phospho-L-aspartate (R00480, EC 2.7.2.4). Catalysed by aspartate kinase: F8A10_04255.
2. 4-Phospho-L-aspartate => L-Aspartate 4-semialdehyde. L-Aspartate 4-semialdehyde + Orthophosphate + NADP+ <=> 4-Phospho-L-aspartate + NADPH + H+ (R02291, EC 1.2.1.11). Catalysed by aspartate-semialdehyde dehydrogenase: F8A10_11100.
3. L-Aspartate 4-semialdehyde => (2S,4S)-4-Hydroxy-2,3,4,5-tetrahydrodipicolinate. L-Aspartate 4-semialdehyde + Pyruvate <=> (2S,4S)-4-Hydroxy-2,3,4,5-tetrahydrodipicolinate + H2O (R10147, EC 4.3.3.7). Catalysed by 4-hydroxy-tetrahydrodipicolinate synthase: F8A10_09330, F8A10_17745.
4. (2S,4S)-4-Hydroxy-2,3,4,5-tetrahydrodipicolinate => 2,3,4,5-Tetrahydrodipicolinate. 2,3,4,5-Tetrahydrodipicolinate + NAD+ + H2O <=> (2S,4S)-4-Hydroxy-2,3,4,5-tetrahydrodipicolinate + NADH + H+ (R04198, EC 1.17.1.8). Catalysed by 4-hydroxy-tetrahydrodipicolinate reductase: F8A10_11215. Alternatively: 2,3,4,5-Tetrahydrodipicolinate + NADP+ + H2O <=> (2S,4S)-4-Hydroxy-2,3,4,5-tetrahydrodipicolinate + NADPH + H+ (R04199, EC 1.17.1.8). Catalysed by 4-hydroxy-tetrahydrodipicolinate reductase: F8A10_11215.
5. 2,3,4,5-Tetrahydrodipicolinate => N-Succinyl-2-L-amino-6-oxoheptanedioate. Succinyl-CoA + 2,3,4,5-Tetrahydrodipicolinate + H2O <=> CoA + N-Succinyl-2-L-amino-6-oxoheptanedioate (R04365, EC 2.3.1.117). Catalysed by 2,3,4,5-tetrahydropyridine-2,6-dicarboxylate N-succinyltransferase: dapD (F8A10_01465).
6. N-Succinyl-2-L-amino-6-oxoheptanedioate <=> N-Succinyl-LL-2,6-diaminoheptanedioate. N-Succinyl-LL-2,6-diaminoheptanedioate + 2-Oxoglutarate <=> N-Succinyl-2-L-amino-6-oxoheptanedioate + L-Glutamate (R04475, EC 2.6.1.17). Catalysed by acetylornithine/N-succinyldiaminopimelate aminotransferase: F8A10_03220.
7. N-Succinyl-LL-2,6-diaminoheptanedioate => LL-2,6-Diaminoheptanedioate. N-Succinyl-LL-2,6-diaminoheptanedioate + H2O <=> Succinate + LL-2,6-Diaminoheptanedioate (R02734, EC 3.5.1.18). Catalysed by succinyl-diaminopimelate desuccinylase: F8A10_07940, dapE (F8A10_18535).
8. LL-2,6-Diaminoheptanedioate <=> meso-2,6-Diaminoheptanedioate (R02735, EC 5.1.1.7). Catalysed by diaminopimelate epimerase: F8A10_16425.
9. meso-2,6-Diaminoheptanedioate => L-Lysine. meso-2,6-Diaminoheptanedioate <=> L-Lysine + CO2 (R00451, EC 4.1.1.20). Catalysed by diaminopimelate decarboxylase: lysA (F8A10_03320), F8A10_05710.

[Further reactions]
* N6-(L-1,3-Dicarboxypropyl)-L-lysine <=> L-Lysine. N6-(L-1,3-Dicarboxypropyl)-L-lysine + NAD+ + H2O <=> L-Lysine + 2-Oxoglutarate + NADH + H+ (R00715, EC 1.5.1.7). Catalysed by saccharopine dehydrogenase (NAD+, L-lysine forming): F8A10_10780.
* meso-2,6-Diaminoheptanedioate => UDP-N-acetylmuramoyl-L-alanyl-gamma-D-glutamyl-meso-2,6-diaminopimelate. ATP + UDP-N-acetylmuramoyl-L-alanyl-D-glutamate + meso-2,6-Diaminoheptanedioate <=> ADP + Orthophosphate + UDP-N-acetylmuramoyl-L-alanyl-gamma-D-glutamyl-meso-2,6-diaminopimelate (R02788, EC 6.3.2.13). Catalysed by UDP-N-acetylmuramoyl-L-alanyl-D-glutamate--2,6-diaminopimelate ligase: F8A10_02290.
* UDP-N-acetylmuramoyl-L-alanyl-gamma-D-glutamyl-meso-2,6-diaminopimelate => UDP-N-acetylmuramoyl-L-alanyl-D-glutamyl-6-carboxy-L-lysyl-D-alanyl-D-alanine. ATP + UDP-N-acetylmuramoyl-L-alanyl-gamma-D-glutamyl-meso-2,6-diaminopimelate + D-Alanyl-D-alanine <=> ADP + Orthophosphate + UDP-N-acetylmuramoyl-L-alanyl-D-glutamyl-6-carboxy-L-lysyl-D-alanyl-D-alanine (R04617, EC 6.3.2.10). Catalysed by UDP-N-acetylmuramoyl-tripeptide--D-alanyl-D-alanine ligase: murF (F8A10_02295).
* L-Homoserine <=> L-Aspartate 4-semialdehyde. L-Homoserine + NAD+ <=> L-Aspartate 4-semialdehyde + NADH + H+ (R01773, EC 1.1.1.3). Catalysed by homoserine dehydrogenase: F8A10_11615.
* L-Homoserine <=> L-Aspartate 4-semialdehyde. L-Homoserine + NADP+ <=> L-Aspartate 4-semialdehyde + NADPH + H+ (R01775, EC 1.1.1.3). Catalysed by homoserine dehydrogenase: F8A10_11615.

Name of this pathway: Lysine biosynthesis - Paracoccus kondratievae
KEGG pathway pkd00300
Class: Metabolism > Amino acid metabolism

[Modules complete in this genome]
* Lysine biosynthesis, succinyl-DAP pathway, aspartate => lysine (M00016)
